MapMan bin: Secondary metabolism > betaines > glycinebetaine biosynthesis > choline monooxygenase
Species: Petunia axillaris
Database: MapMan bin assignment (PLAZA 5.0)
Identifier: 9.3.1.1
Parent bin: Secondary metabolism > betaines > glycinebetaine biosynthesis

Genes assigned to this bin (1):
- Peaxi162Scf00046g00533
